Proline degradation in Frigidibacter mobilis cai42

Genome GCF_001620265.1 (Alphaproteobacteria); 2 of 2 orthologous groups present.

- AdhE, Succinate-semialdehyde dehydrogenase (COG1012; EC 1.2.1.16): AKL17_RS00900 (WP_066808713.1, 498 aa), AKL17_RS01030 (WP_066808776.1, 506 aa), AKL17_RS02660 (WP_066809563.1, 462 aa), AKL17_RS03070 (WP_066809701.1, 475 aa), AKL17_RS03880 (WP_066818149.1, 785 aa), AKL17_RS06335 (WP_207209563.1, 477 aa), AKL17_RS08370 (WP_066812267.1, 499 aa), AKL17_RS09575 (WP_236938079.1, 486 aa), AKL17_RS11845 (WP_066813702.1, 508 aa), AKL17_RS13275 (WP_066818518.1, 484 aa), AKL17_RS13610 (WP_066814241.1, 487 aa), AKL17_RS14470 (WP_084739736.1, 206 aa), AKL17_RS14785 (WP_066814920.1, 492 aa), AKL17_RS15155 (WP_066815040.1, 487 aa), AKL17_RS15165 (WP_066815044.1, 491 aa), AKL17_RS15550 (WP_066815172.1, 495 aa), AKL17_RS15560 (WP_166507146.1, 479 aa), AKL17_RS16995 (WP_066815487.1, 505 aa), AKL17_RS21920 (WP_066817668.1, 479 aa), AKL17_RS26010 (WP_236937910.1, 136 aa), AKL17_RS26015 (WP_207209507.1, 302 aa)
  (1) succinate semialdehyde + NADP(+) + H2O = succinate + NADPH + 2 H(+). (2) succinate semialdehyde + NAD(+) + H2O = succinate + NADH + 2 H(+)
- PutA, Proline dehydrogenase (COG0506; EC 1.5.5.2): AKL17_RS14260 (WP_066814436.1, 1146 aa)
  L-proline + a quinone = (S)-1-pyrroline-5-carboxylate + a quinol + H(+)
